CMP-3-deoxy-D-manno-octulosonate biosynthesis in Legionella norrlandica

Class: Nucleotide-sugar biosynthesis. Proteins placed by automatic annotation (unreviewed entries).

Sub-pathway: CMP-3-deoxy-D-manno-octulosonate from 3-deoxy-D-manno-octulosonate and CTP
Step 1 of 1: 3-deoxy-manno-octulosonate cytidylyltransferase (EC 2.7.7.38). Genes: kdsB (EP47_13685, A0A0A2SNL0)
  3-deoxy-alpha-D-manno-oct-2-ulosonate + CTP = CMP-3-deoxy-beta-D-manno-octulosonate + diphosphate [RHEA:23448]
